Glycerophospholipid metabolism - Cytophaga hutchinsonii
KEGG pathway chu00564
Organism: Cytophaga hutchinsonii (Prokaryotes > Bacteria > Bacteroidota > Cytophaga)
Derived from the reference map by orthology, which does not show that the pathway is active here.
Class: Metabolism > Lipid metabolism

## Phosphatidylethanolamine (PE) biosynthesis, PA => PS => PE (module M00093, complete in this genome)
Step 1: Phosphatidate => CDP-diacylglycerol. CTP + Phosphatidate <=> Diphosphate + CDP-diacylglycerol (R01799, EC 2.7.7.41). Catalysed by phosphatidate cytidylyltransferase: cdsA (CHU_0358).
Step 2: CDP-diacylglycerol => Phosphatidylserine. CDP-diacylglycerol + L-Serine <=> CMP + Phosphatidylserine (R01800, EC 2.7.8.8). Catalysed by CDP-diacylglycerol---serine O-phosphatidyltransferase: CHU_3236.
Step 3: Phosphatidylserine => Phosphatidylethanolamine. Phosphatidylserine <=> Phosphatidylethanolamine + CO2 (R02055, EC 4.1.1.65). Catalysed by phosphatidylserine decarboxylase: psd (CHU_0357).

## Further reactions
Phosphatidylcholine => 1-Acyl-sn-glycero-3-phosphocholine. Phosphatidylcholine + H2O <=> 1-Acyl-sn-glycero-3-phosphocholine + Fatty acid (R01315, EC 3.1.1.4). Catalysed by phospholipase A1/A2: pldA (CHU_0769).
Phosphatidylcholine => 2-Acyl-sn-glycero-3-phosphocholine. Phosphatidylcholine + H2O <=> 2-Acyl-sn-glycero-3-phosphocholine + Fatty acid (R01316, EC 3.1.1.32). Catalysed by phospholipase A1/A2: pldA.
sn-Glycero-3-phosphocholine => sn-Glycerol 3-phosphate + Choline. sn-Glycero-3-phosphocholine + H2O <=> Choline + sn-Glycerol 3-phosphate (R01030, EC 3.1.4.46). Catalysed by glycerophosphoryl diester phosphodiesterase: ugpQ (CHU_2752), ugpQ (CHU_1005).
sn-Glycerol 3-phosphate <=> Glycerone phosphate. sn-Glycerol 3-phosphate + NAD+ <=> Glycerone phosphate + NADH + H+ (R00842, EC 1.1.1.94). Catalysed by glycerol-3-phosphate dehydrogenase (NAD(P)+): gpsA (CHU_1307).
1-Acyl-sn-glycerol 3-phosphate => Phosphatidate. Phosphatidate + CoA <=> 1-Acyl-sn-glycerol 3-phosphate + Acyl-CoA (R02241, EC 2.3.1.51). Catalysed by 1-acyl-sn-glycerol-3-phosphate acyltransferase: plsC (CHU_2690), plsC (CHU_2828).
sn-Glycerol 3-phosphate <=> Glycerone phosphate. sn-Glycerol 3-phosphate + NADP+ <=> Glycerone phosphate + NADPH + H+ (R00844, EC 1.1.1.94). Catalysed by glycerol-3-phosphate dehydrogenase (NAD(P)+): gpsA.
sn-Glycerol 3-phosphate <=> Glycerone phosphate. sn-Glycerol 3-phosphate + FAD <=> Glycerone phosphate + FADH2 (R00848, EC 1.1.5.3). Catalysed by glycerol-3-phosphate dehydrogenase: glpD (CHU_1004).
sn-Glycerol 3-phosphate => 1-Acyl-sn-glycerol 3-phosphate. Acyl phosphate + sn-Glycerol 3-phosphate <=> 1-Acyl-sn-glycerol 3-phosphate + Orthophosphate (R12241, EC 2.3.1.275). Catalysed by acyl phosphate:glycerol-3-phosphate acyltransferase: CHU_3274.
Phosphatidylserine => 2-Acyl-sn-glycero-3-phosphoserine. Phosphatidylserine + H2O <=> 2-Acyl-sn-glycero-3-phosphoserine + Fatty acid (R04034, EC 3.1.1.32). Catalysed by phospholipase A1/A2: pldA.
Ethanolamine <=> Acetaldehyde. Ethanolamine <=> Acetaldehyde + Ammonia (R00749, EC 4.3.1.7). Catalysed by ethanolamine ammonia-lyase large subunit: eutB (CHU_3053); ethanolamine ammonia-lyase small subunit: eutC (CHU_3052).
Phosphatidylethanolamine => 1-Acyl-sn-glycero-3-phosphoethanolamine. Phosphatidylethanolamine + H2O <=> 1-Acyl-sn-glycero-3-phosphoethanolamine + Fatty acid (R02053, EC 3.1.1.4). Catalysed by phospholipase A1/A2: pldA.
sn-Glycero-3-phosphoethanolamine => Ethanolamine + sn-Glycerol 3-phosphate. sn-Glycero-3-phosphoethanolamine + H2O <=> Ethanolamine + sn-Glycerol 3-phosphate (R01470, EC 3.1.4.46). Catalysed by glycerophosphoryl diester phosphodiesterase: ugpQ.
Phosphatidylethanolamine => 2-Acyl-sn-glycero-3-phosphoethanolamine. Phosphatidylethanolamine + H2O <=> 2-Acyl-sn-glycero-3-phosphoethanolamine + Fatty acid (R02054, EC 3.1.1.32). Catalysed by phospholipase A1/A2: pldA.
Phosphatidylglycerol => Cardiolipin. Phosphatidylglycerol + Phosphatidylethanolamine <=> Cardiolipin + Ethanolamine (R11062, EC 2.7.8.-). Catalysed by cardiolipin synthase C: ymdC (CHU_1886).

## Modules complete in this genome
Phosphatidylethanolamine (PE) biosynthesis, PA => PS => PE (M00093)
